NADH dehydrogenase in Halocatena salina AD-1

Genome GCF_023115355.1 (Euryarchaeota); 12 of 15 orthologous groups present.

- NuoB, NADH:ubiquinone oxidoreductase 20 kD subunit (chain B) or related Fe-S oxidoreductase (COG0377; EC 7.1.1.2): MW046_RS05615 (WP_247994577.1, 229 aa)
- NuoD, NADH:ubiquinone oxidoreductase 49 kD subunit (chain D) (COG0649; EC 7.1.1.2): MW046_RS05620 (WP_247994578.1, 558 aa), MW046_RS10150 (WP_247992993.1, 574 aa)
- NuoK, NADH:ubiquinone oxidoreductase subunit 11 or 4L (chain K) (COG0713; EC 7.1.1.2): MW046_RS01550 (WP_124953296.1, 100 aa)
- NuoA, NADH:ubiquinone oxidoreductase subunit 3 (chain A) (COG0838; EC 7.1.1.2): MW046_RS05610 (WP_247994576.1, 138 aa)
- NuoJ, NADH:ubiquinone oxidoreductase subunit 6 (chain J) (COG0839; EC 7.1.1.2): MW046_RS01555 (WP_247993815.1, 118 aa), MW046_RS01560 (WP_247993816.1, 90 aa)
- NuoC, NADH:ubiquinone oxidoreductase 27 kD subunit (chain C) (COG0852; EC 7.1.1.2): MW046_RS05620 (WP_247994578.1, 558 aa), MW046_RS10150 (WP_247992993.1, 574 aa)
- NuoH, NADH:ubiquinone oxidoreductase subunit 1 (chain H) (COG1005; EC 7.1.1.2): MW046_RS05625 (WP_247994579.1, 347 aa)
- NuoN, NADH:ubiquinone oxidoreductase subunit 2 (chain N) (COG1007; EC 7.1.1.2): MW046_RS01535 (WP_247994792.1, 480 aa)
- NuoM, NADH:ubiquinone oxidoreductase subunit 4 (chain M) (COG1008; EC 7.1.1.2): MW046_RS01540 (WP_247993813.1, 531 aa)
- NuoL, Membrane H+-translocase/NADH:ubiquinone oxidoreductase subunit 5 (chain L)/Multisubunit Na+/H+ antiporter, MnhA subunit (COG1009; EC 7.1.1.2): MW046_RS01545 (WP_247993814.1, 677 aa)
- NuoI, Formate hydrogenlyase subunit 6/NADH:ubiquinone oxidoreductase 23 kD subunit (chain I) (COG1143; EC 7.1.1.2): MW046_RS05630 (WP_247994580.1, 153 aa)
- NuoF, NADH:ubiquinone oxidoreductase, NADH-binding 51 kD subunit (chain F) (COG1894; EC 7.1.1.2): MW046_RS16155 (WP_247995568.1, 499 aa), MW046_RS17560 (WP_247995819.1, 518 aa), MW046_RS17615 (WP_247995830.1, 522 aa)
Not found in this genome: NuoG (COG1034), NuoE (COG1905), NDUFA12 (COG3761)
